A KEGG organism pathway
Organism: Syngnathoides biaculeatus (alligator pipefish) (Eukaryotes > Animals > Fishes > other Teleostei)
Genes are placed on KEGG's reference pathway by orthology. The organism may not use every step.

## Genes
* pikfyve (133511863): 1-phosphatidylinositol 3-phosphate 5-kinase [K00921; EC 2.7.1.150]
* ppt1 (133492735): palmitoyl-protein thioesterase [K01074; EC 3.1.2.22]
* ppt2b (133500854): palmitoyl-protein thioesterase [K01074; EC 3.1.2.22]
* 133501055: palmitoyl-protein thioesterase [K01074; EC 3.1.2.22]
* nagpa (133501214): N-acetylglucosamine-1-phosphodiester alpha-N-acetylglucosaminidase [K01125; EC 3.1.4.45]
* galns (133498299): N-acetylgalactosamine-6-sulfatase [K01132; EC 3.1.6.4]
* arsa (133501743): arylsulfatase A isoform X1 [K01134; EC 3.1.6.8]
* 133491029: arylsulfatase B [K01135; EC 3.1.6.12]
* ids (133508344): iduronate 2-sulfatase [K01136; EC 3.1.6.13]
* gnsb (133490641): N-acetylglucosamine-6-sulfatase [K01137; EC 3.1.6.14]
* gnsa (133493607): N-acetylglucosamine-6-sulfatase [K01137; EC 3.1.6.14]
* dnase2 (133501455): deoxyribonuclease II [K01158; EC 3.1.22.1]
* dnase2b (133504135): deoxyribonuclease II [K01158; EC 3.1.22.1]
* neu1 (133499806): sialidase-1 isoform X1 [K01186; EC 3.2.1.18]
* gla (133508503): alpha-galactosidase A [K01189; EC 3.2.1.22]
* manba (133513125): beta-mannosidase [K01192; EC 3.2.1.25]
* gusb (133491513): beta-glucuronidase [K01195; EC 3.2.1.31]
* si:dkey-72l14.3 (133507526): hyaluronoglucosaminidase [K01197; EC 3.2.1.35]
* hyal2a (133507622): hyaluronoglucosaminidase [K01197; EC 3.2.1.35]
* hyal1 (133507623): hyaluronoglucosaminidase [K01197; EC 3.2.1.35]
* hyal2b (133507996): hyaluronoglucosaminidase [K01197; EC 3.2.1.35]
* hyal4 (133511967): hyaluronoglucosaminidase [K01197; EC 3.2.1.35]
* hyal6 (133511969): hyaluronoglucosaminidase [K01197; EC 3.2.1.35]
* 133512474: hyaluronoglucosaminidase [K01197; EC 3.2.1.35]
* 133512557: hyaluronoglucosaminidase [K01197; EC 3.2.1.35]
* gba1 (133500791): lysosomal acid glucosylceramidase [K01201; EC 3.2.1.45]
* galcb (133514084): galactocerebrosidase [K01202; EC 3.2.1.46]
* naga (133496433): alpha-N-acetylgalactosaminidase [K01204; EC 3.2.1.49]
* naglu (133496046): alpha-N-acetylglucosaminidase isoform X1 [K01205; EC 3.2.1.50]
* 133499050: tissue alpha-L-fucosidase-like [K01206; EC 3.2.1.51]
* fuca2 (133512893): plasma alpha-L-fucosidase isoform X1 [K01206; EC 3.2.1.51]
* idua (133499594): L-iduronidase [K01217; EC 3.2.1.76]
* ctsc (133505000): dipeptidyl peptidase 1 isoform X1 [K01275; EC 3.4.14.1]
* tpp1 (133513284): tripeptidyl-peptidase 1 [K01279; EC 3.4.14.9]
* ctsba (133498011): cathepsin B isoform X1 [K01363; EC 3.4.22.1]
* ctsla (133499305): cathepsin L [K01365; EC 3.4.22.15]
* cts12 (133503452): cathepsin L [K01365; EC 3.4.22.15]
* ctsl.1 (133513461): cathepsin L [K01365; EC 3.4.22.15]
* ctsh (133497759): cathepsin H [K01366; EC 3.4.22.16]
* lgmn (133513627): legumain [K01369; EC 3.4.22.34]
* ctsk (133500961): cathepsin K [K01371; EC 3.4.22.38]
* ctsf (133508251): cathepsin F [K01373; EC 3.4.22.41]
* ctsd (133498649): cathepsin D [K01379; EC 3.4.23.5]
* napsa (133515137): napsin-A isoform X1 [K01379; EC 3.4.23.5]
* nots (133493321): cathepsin E [K01382; EC 3.4.23.34]
* aga (133509180): N4-(beta-N-acetylglucosaminyl)-L-asparaginase [K01444; EC 3.5.1.26]
* sgsh (133506205): N-sulfoglucosamine sulfohydrolase [K01565; EC 3.10.1.1]
* atp6v1h (133510586): V-type H+-transporting ATPase subunit H [K02144]
* 133492139: V-type H+-transporting ATPase subunit A [K02145; EC 7.1.2.2]
* atp6v1ab (133492609): V-type H+-transporting ATPase subunit A [K02145; EC 7.1.2.2]
* atp6v1b2a (133509600): V-type proton ATPase subunit B, kidney isoform [K02147]
* 133500264: V-type H+-transporting ATPase subunit C [K02148]
* atp6v1c1b (133501586): V-type H+-transporting ATPase subunit C [K02148]
* atp6v1d (133496343): V-type H+-transporting ATPase subunit D [K02149]
* atp6v1e1b (133493567): V-type H+-transporting ATPase subunit E [K02150]
* atp6v1e1a (133501664): V-type H+-transporting ATPase subunit E [K02150]
* atp6v1f (133493233): V-type H+-transporting ATPase subunit F [K02151]
* atp6v1g1 (133490525): V-type H+-transporting ATPase subunit G [K02152]
* atp6v0e2 (133506275): V-type H+-transporting ATPase subunit e [K02153]
* atp6v0e1 (133508584): V-type H+-transporting ATPase subunit e [K02153]
* atp6v0a2a (133490743): V-type proton ATPase 116 kDa subunit a 2 isoform X1 [K02154]
* 133495261: V-type proton ATPase 116 kDa subunit a 1-like isoform X1 [K02154]
* atp6v0a2b (133499217): V-type proton ATPase 116 kDa subunit a [K02154]
* tcirg1b (133508924): T cell immune regulator 1, ATPase H+ transporting V0 subunit a3b isoform X1 [K02154]
* atp6v0a1a (133514328): V-type proton ATPase 116 kDa subunit a isoform X1 [K02154]
* 133495125: V-type H+-transporting ATPase 16kDa proteolipid subunit [K02155]
* atp6v0ca (133514991): V-type H+-transporting ATPase 16kDa proteolipid subunit [K02155]
* atp6v0b (133511303): V-type H+-transporting ATPase 21kDa proteolipid subunit [K03661]
* atp6ap1a (133504584): V-type H+-transporting ATPase S1 subunit [K03662]
* 133505296: V-type H+-transporting ATPase S1 subunit [K03662]
* lamtor3 (133513418): ragulator complex protein LAMTOR3 [K04370]
* clta (133506354): clathrin light chain A isoform X1 [K04644]
* cltb (133508283): clathrin light chain B [K04645]
* cltca (133491483): clathrin, heavy chain a (Hc) [K04646]
* cltcl1 (133498889): clathrin heavy chain 1 [K04646]
* 133504591: clathrin heavy chain 1-like isoform X1 [K04646]
* 133514931: mucolipin-1-like isoform X1 [K04992]
* mcoln2 (133503173): mucolipin 2 [K04993]
* clcn7 (133514972): H(+)/Cl(-) exchange transporter 7 [K05016]
* tlr3 (133505648): toll-like receptor 3 [K05401]
* tlr7 (133512449): toll-like receptor 7 [K05404]
* abca5 (133495182): ATP-binding cassette sub-family A member 5 isoform X1 [K05648]
* abcb9 (133499522): ATP-binding cassette sub-family B member 9 isoform X1 [K05656]
* pla2g15 (133502062): group XV phospholipase A2 isoform X1 [K06129; EC 3.1.1.5]
* cd63 (133514341): CD63 antigen [K06497]
* 133494916: CD68 antigen [K06501]
* lamp1a (133498351): lysosome-associated membrane glycoprotein 1a [K06528]
* lamp2 (133508759): lysosome-associated membrane glycoprotein 2 isoform X1 [K06528]
* lamp1b (133512283): lysosome-associated membrane glycoprotein 1b [K06528]
* cd164 (133496432): CD164 antigen [K06546]
* lamp3 (133503586): lysosomal-associated membrane protein 3 [K06562]
* igf2r (133496538): cation-independent mannose-6-phosphate receptor isoform X1 [K06564]
* rptor (133506289): regulatory-associated protein of mTOR isoform X1 [K07204]
* 133507081: ras-related protein rab7 [K07897; EC 3.6.5.2]
* 133507950: ras-related protein rab7-like [K07897; EC 3.6.5.2]
* 133493234: ADP-ribosylation factor-like protein 8A [K07955]
* arl8bb (133507261): ADP-ribosylation factor-like 8Bb isoform X1 [K07955]
* arl8ba (133507749): ADP-ribosylation factor-like protein 8B-A [K07955]
* slc2a6 (133514973): solute carrier family 2, facilitated glucose transporter member 6 [K08144]
* gnptab (133493554): UDP-N-acetylglucosamine-lysosomal-enzyme [K08239; EC 2.7.8.17]
* mlst8 (133495419): target of rapamycin complex subunit lst8 [K08266]
* bloc1s4 (133501157): biogenesis of lysosome-related organelles complex 1 subunit 4 [K08366]
* stx17 (133500486): syntaxin-17 isoform X1 [K08491]
* snap29 (133499191): synaptosomal-associated protein 29 [K08509]
* 133499733: vesicle-associated membrane protein 8-like [K08512]
* vamp8 (133499828): vesicle-associated membrane protein 8 [K08512]
* si:ch73-234b20.5 (133515290): vesicle-associated membrane protein 8 [K08512]
* vamp7 (133509101): vesicle-associated membrane protein 7 [K08515]
* tfe3b (133507834): transcription factor E3 [K09105]
* mitfa (133508118): microphthalmia-associated transcription factor [K09455]
* mitfb (133513463): microphthalmia-associated transcription factor [K09455]
* gnptg (133495322): N-acetylglucosamine-1-phosphate transferase, gamma subunit [K10087]
* m6pr (133500735): cation-dependent mannose-6-phosphate receptor [K10089]
* 133512452: toll-like receptor 8 [K10170]
* hgsnat (133506748): heparan-alpha-glucosaminide N-acetyltransferase [K10532; EC 2.3.1.78]
* telo2 (133495941): telomere length regulation protein [K11137]
* 133497540: AP-2 complex subunit alpha-2-like isoform X1 [K11824]
* ap2a1 (133513959): AP-2 complex subunit alpha-2 [K11824]
* ap2b1 (133491475): AP-2 complex subunit beta [K11825]
* 133510592: AP-2 complex subunit mu-A [K11826]
* ap2s1 (133504711): AP-2 complex subunit sigma [K11827]
* si:ch1073-513e17.1 (133502561): sialin isoform X1 [K12301]
* slc17a5 (133509444): sialin isoform X1 [K12301]
* entpd4 (133499157): ectonucleoside triphosphate diphosphohydrolase 4 isoform X1 [K12305; EC 3.6.1.6]
* mfsd8 (133494912): major facilitator superfamily domain-containing protein 8 [K12307]
* mfsd8l1 (133503807): uncharacterized protein mfsd8l1 [K12307]
* mfsd8l2 (133511008): major facilitator superfamily domain-containing protein 8 [K12307]
* glb1 (133505601): beta-galactosidase isoform X1 [K12309; EC 3.2.1.23]
* ctbs (133503802): di-N-acetylchitobiase [K12310; EC 3.2.1.-]
* man2b1 (133505810): lysosomal alpha-mannosidase [K12311; EC 3.2.1.24]
* gaa2 (133506353): lysosomal alpha-glucosidase [K12316; EC 3.2.1.20]
* gaa (133514083): lysosomal alpha-glucosidase isoform X1 [K12316; EC 3.2.1.20]
* asah1b (133505677): acid ceramidase [K12348; EC 3.5.1.23]
* smpd1 (133491354): sphingomyelin phosphodiesterase isoform X1 [K12350; EC 3.1.4.12]
* cln6a (133498471): ceroid-lipofuscinosis neuronal protein 6 [K12359]
* cln8 (133513234): protein CLN8 [K12360]
* hexb (133491073): beta-hexosaminidase subunit beta isoform X1 [K12373; EC 3.2.1.52]
* sftpbb (133499057): surfactant protein Bb isoform X1 [K12382]
* psap (133509801): prosaposin isoform X1 [K12382]
* gm2a (133508580): ganglioside GM2 activator [K12383]
* 133490668: lysosome membrane protein 2 [K12384]
* scarb2c (133491018): lysosome membrane protein 2 [K12384]
* scarb2a (133498943): lysosome membrane protein 2 [K12384]
* npc1 (133511118): NPC intracellular cholesterol transporter 1 [K12385]
* ctns (133503212): cystinosin isoform X1 [K12386]
* laptm4a (133496636): lysosomal-associated transmembrane protein [K12387]
* laptm4b (133500390): lysosomal-associated transmembrane protein [K12387]
* 133500808: lysosomal-associated transmembrane protein [K12387]
* si:dkey-159a18.1 (133493774): sortilin [K12388]
* 133507505: sortilin [K12388]
* sort1b (133510427): sortilin [K12388]
* cln3 (133514195): battenin [K12389]
* cln5 (133511897): ceroid-lipofuscinosis neuronal protein 5 [K12390]
* ap1g1 (133497840): AP-1 complex subunit gamma-1 isoform X1 [K12391]
* ap1g2 (133510817): AP-1 complex subunit gamma-like 2 isoform X1 [K12391]
* ap1b1 (133499245): AP-1 complex subunit beta-1 isoform X1 [K12392]
* ap1m3 (133503795): adaptor related protein complex 1 subunit mu 3 isoform X1 [K12393]
* ap1m2 (133506052): AP-1 complex subunit mu-2 [K12393]
* ap1m1 (133511176): AP-1 complex subunit mu-1 [K12393]
* 133494418: AP-1 complex subunit sigma-1A isoform X1 [K12394]
* ap1s2 (133497724): AP-1 complex subunit sigma-2 [K12394]
* 133503647: AP-1 complex subunit sigma-2-like isoform X1 [K12394]
* ap1s3b (133511188): AP-1 complex subunit sigma-3b isoform X1 [K12394]
* ap1s3a (133504707): AP-1 complex subunit sigma-3a [K12395]
* ap3d1 (133503268): AP-3 complex subunit delta-1 isoform X1 [K12396]
* ap3b1a (133490685): AP-3 complex subunit beta-1 isoform X1 [K12397]
* 133502582: AP-3 complex subunit beta-2 isoform X1 [K12397]
* ap3m2 (133499815): AP-3 complex subunit mu-2 isoform X1 [K12398]
* 133510076: AP-3 complex subunit mu-1 [K12398]
* ap3s2 (133498212): AP-3 complex subunit sigma-2 [K12399]
* 133499761: AP-3 complex subunit sigma-1 [K12399]
* ap4e1 (133502367): AP-4 complex subunit epsilon-1 [K12400]
* ap4b1 (133512313): AP-4 complex subunit beta-1 [K12401]
* ap4m1 (133492213): AP-4 complex subunit mu-1 [K12402]
* ap4s1 (133500526): AP-4 complex subunit sigma-1 [K12403]
* gga3a (133505808): ADP-ribosylation factor-binding protein GGA3a isoform X1 [K12404]
* 133505950: ADP-ribosylation factor-binding protein GGA3-like isoform X1 [K12404]
* gga3b (133514607): ADP-ribosylation factor-binding protein GGA3 isoform X1 [K12404]
* gga1 (133514942): ADP-ribosylation factor-binding protein GGA1 [K12404]
* si:ch211-122f10.4 (133497895): cathepsin A-like [K13289; EC 3.4.16.5]
* ctsa (133507637): lysosomal protective protein isoform X1 [K13289; EC 3.4.16.5]
* 133513373: NPC intracellular cholesterol transporter 2-like [K13443]
* sumf1 (133506919): formylglycine-generating enzyme [K13444; EC 1.8.3.7]
* tpcn2 (133498551): two pore calcium channel protein 2 [K14077]
* slc36a1 (133508784): proton-coupled amino acid transporter 1 isoform X1 [K14209]
* acp5a (133506016): tartrate-resistant acid phosphatase type 5 [K14379; EC 3.1.3.2]
* acp2 (133509783): lysosomal acid phosphatase [K14410; EC 3.1.3.2]
* slc15a4 (133498877): solute carrier family 15 member 4 [K14638]
* slc38a9 (133491026): neutral amino acid transporter 9 isoform X1 [K14995]
* 133494900: equilibrative nucleoside transporter 2-like [K15014]
* 133505718: equilibrative nucleoside transporter 2-like [K15014]
* slc29a3 (133509579): equilibrative nucleoside transporter 3 isoform X1 [K15014]
* 133510223: equilibrative nucleoside transporter 1-like isoform X1 [K15014]
* tfeb (133507633): transcription factor EB [K15590]
* akt1s1 (133514039): uncharacterized protein akt1s1 [K16184]
* rraga (133491408): Ras-related GTP-binding protein A/B [K16185]
* 133492157: Ras-related GTP-binding protein C/D [K16186]
* rragca (133500838): Ras-related GTP-binding protein C/D [K16186]
* lamtor5 (133510576): ragulator complex protein LAMTOR5 [K16344]
* bloc1s2 (133503891): biogenesis of lysosome-related organelles complex 1 subunit 2 [K16750]
* tpcn1 (133499962): two pore calcium channel protein 1 [K16896]
* 133491957: vacuolar protein sorting-associated protein 26B-like isoform X1 [K18466]
* vps26a (133497993): vacuolar protein sorting-associated protein 26A isoform X1 [K18466]
* 133504904: vacuolar protein sorting-associated protein 26B-like [K18466]
* vps29 (133513122): vacuolar protein sorting-associated protein 29 [K18467]
* vps35 (133497544): vacuolar protein sorting-associated protein 35 [K18468]
* ap5s1 (133513091): AP-5 complex subunit sigma-1 [K19024]
* ap5z1 (133514384): AP-5 complex subunit zeta-1 [K19025]
* spg11 (133497532): spatacsin [K19026]
* zfyve26 (133513800): zinc finger FYVE domain-containing protein 26 [K19027]
* 133506385: lipopolysaccharide-induced tumor necrosis factor-alpha factor homolog [K19363]
* si:ch211-202h22.9 (133515086): LITAF domain-containing protein [K19363]
* vps13c (133497529): intermembrane lipid transfer protein VPS13C isoform X1 [K19525]
* vps13a (133498789): vacuolar protein sorting-associated protein 13A isoform X1 [K19525]
* snapin (133506119): SNARE-associated protein Snapin [K20002]
* 133504002: oxysterol-binding protein-related protein 1-like isoform X1 [K20174]
* 133507475: oxysterol-binding protein-related protein 2-like [K20174]
* 133510535: LOW QUALITY PROTEIN: oxysterol-binding protein-related protein 2 [K20174]
* 133514780: oxysterol-binding protein-related protein 2-like [K20174]
* vps11 (133491929): vacuolar protein sorting-associated protein 11 homolog isoform X1 [K20179]
* vps16 (133509908): vacuolar protein sorting-associated protein 16 homolog [K20180]
* vps18 (133496779): vacuolar protein sorting-associated protein 18 homolog isoform X1 [K20181]
* vps33a (133499507): vacuolar protein sorting-associated protein 33A isoform X1 [K20182]
* vps39 (133513470): vam6/Vps39-like protein [K20183]
* vps41 (133493062): vacuolar protein sorting-associated protein 41 homolog [K20184]
* bloc1s3 (133504764): biogenesis of lysosome-related organelles complex 1 subunit 3 [K20186]
* bloc1s5 (133492520): biogenesis of lysosome-related organelles complex 1 subunit 5 isoform X1 [K20187]
* bloc1s6 (133497728): biogenesis of lysosome-related organelles complex 1 subunit 6 [K20188]
* 133500532: dysbindin-A-like isoform X1 [K20189]
* dtnbp1b (133501110): dystrobrevin binding protein 1b isoform X1 [K20189]
* 133507672: dysbindin-like isoform X1 [K20189]
* lamtor1 (133505362): ragulator complex protein LAMTOR1 [K20397]
* lamtor2 (133500489): ragulator complex protein LAMTOR2 [K20398]
* lamtor4 (133493235): ragulator complex protein LAMTOR4 [K20399]
* deptor (133501277): DEP domain-containing mTOR-interacting protein isoform X1 [K20402]
* si:dkeyp-97e7.9 (133506910): DEP domain-containing mTOR-interacting protein isoform X1 [K20402]
* tti1 (133490688): TELO2-interacting protein 1 [K20403]
* 133494484: oxysterol-binding protein 1-like isoform X1 [K20456]
* 133506500: oxysterol-binding protein 1-like isoform X1 [K20456]
* osbpl7 (133495367): oxysterol-binding protein-related protein 7 isoform X1 [K20463]
* 133497871: oxysterol-binding protein-related protein 3-like [K20463]
* osbpl3b (133500339): oxysterol-binding protein-related protein 3 isoform X1 [K20463]
* osbpl6 (133511880): oxysterol-binding protein-related protein 6 isoform X1 [K20463]
* 133514501: oxysterol-binding protein-related protein 6-like isoform X1 [K20463]
* osbpl5 (133501652): oxysterol-binding protein-related protein 5 [K20464]
* kxd1 (133502601): kxDL motif-containing protein 1 [K20818]
* borcs5 (133502633): BLOC-1-related complex subunit 5 [K20819]
* borcs6 (133507590): BLOC-1 related complex subunit 6 [K20820]
* borcs8 (133503948): BLOC-1-related complex subunit 8 isoform X1 [K20822]
* slc11a2 (133507385): natural resistance-associated macrophage protein 2 [K21398]
* fig4a (133496443): phosphatidylinositol 3,5-bisphosphate 5-phosphatase [K22913; EC 3.1.3.-]
* plekhm1 (133495789): pleckstrin homology domain-containing family M member 1 [K23282]
* ostm1 (133496778): osteopetrosis-associated transmembrane protein 1 [K23863]
* dmxl2 (133497693): dmX-like protein 2 [K24155]
* dmxl1 (133498917): dmX-like protein 1 isoform X1 [K24155]
* rogdi (133514712): protein rogdi [K24628]
* 133515256: WD repeat-containing protein 7 isoform X1 [K24738]
* tmem175 (133499020): endosomal/lysosomal proton channel TMEM175 [K24915]
* ncoa7b (133496499): nuclear receptor coactivator 7 isoform X1 [K25442]
* si:ch211-15d5.11 (133513558): oxidation resistance protein 1 isoform X1 [K25442]
* 133509608: lysosomal cholesterol signaling protein [K28455]
* gpr155a (133511953): lysosomal cholesterol signaling protein [K28455]

Name of this pathway: Lysosome - Syngnathoides biaculeatus (alligator pipefish)
KEGG pathway sbia04142
Class: Cellular Processes > Transport and catabolism

Lysosomes are membrane-delimited organelles in animal cells serving as the cell's main digestive compartment to which all sorts of macromolecules are delivered for degradation. They contain more than 40 hydrolases in an acidic environment (pH of about 5). After synthesis in the ER, lysosomal enzymes are decorated with mannose-6-phosphate residues, which are recognized by mannose-6-phosphate receptors in the trans-Golgi network. They are packaged into clathrin-coated vesicles and are transported to late endosomes. Substances for digestion are acquired by the lysosomes via a series of processes including endocytosis, phagocytosis, and autophagy.
